Cell cycle organisation > mitosis and meiosis > meiotic recombination > meiotic crossover > FIGL1-FLIP meiotic crossover regulator complex > component FLIP
Musa acuminata, MapMan bin assignment (PLAZA 5.0)

Identifier: 13.3.5.5.5.2
Parent bin: Cell cycle organisation > mitosis and meiosis > meiotic recombination > meiotic crossover > FIGL1-FLIP meiotic crossover regulator complex

Genes assigned to this bin (1):
- Ma09_g18040
